Organism: Spirodela polyrhiza
Source: MapMan bin assignment (MapMan store resource 545)

Genes assigned to this bin (1):
- spipo3g0092100

MapMan bin: Phytohormone action > brassinosteroid > biosynthesis > 3-epi-6-deoxocathasterone 23-monooxygenase
Identifier: 11.3.1.4
Parent bin: Phytohormone action > brassinosteroid > biosynthesis
